Organism: Calamus simplicifolius
Source: MapMan bin assignment (PLAZA 5.0)

Genes assigned to this bin (1):
- CALSI_Maker00001216

MapMan bin: RNA biosynthesis > RNA polymerase II-dependent transcription > transcription co-activation > MEDIATOR complex > other components > component MED26
Identifier: 15.3.4.4.5.2
Parent bin: RNA biosynthesis > RNA polymerase II-dependent transcription > transcription co-activation > MEDIATOR complex > other components
